TCA cycle, glyoxylate bypass in Thermomicrobium roseum DSM 5159

Genome GCF_000021685.1 (Other_Bacteria); 2 of 2 orthologous groups present.

- AceA, Isocitrate lyase (COG2224; EC 4.1.3.1): TRD_RS02290 (WP_052294041.1, 386 aa)
- AceB, Malate synthase (COG2225; EC 2.3.3.9): TRD_RS02285 (WP_012641900.1, 522 aa)
